A KEGG organism pathway
Organism: Thermoanaerobacter mathranii (Prokaryotes > Bacteria > Clostridia > Thermoanaerobacter)
Projected from a reference pathway through KEGG orthologs, so not all of it need apply to this organism.

[Reactions]
* L-Aspartate => 4-Phospho-L-aspartate. ATP + L-Aspartate <=> ADP + 4-Phospho-L-aspartate (R00480, EC 2.7.2.4). Catalysed by aspartate kinase: Tmath_1227.
* Pyruvate + L-Aspartate 4-semialdehyde => (2S,4S)-4-Hydroxy-2,3,4,5-tetrahydrodipicolinate. L-Aspartate 4-semialdehyde + Pyruvate <=> (2S,4S)-4-Hydroxy-2,3,4,5-tetrahydrodipicolinate + H2O (R10147, EC 4.3.3.7). Catalysed by 4-hydroxy-tetrahydrodipicolinate synthase: Tmath_0815.
* (2S,4S)-4-Hydroxy-2,3,4,5-tetrahydrodipicolinate => 2,3,4,5-Tetrahydrodipicolinate. 2,3,4,5-Tetrahydrodipicolinate + NAD+ + H2O <=> (2S,4S)-4-Hydroxy-2,3,4,5-tetrahydrodipicolinate + NADH + H+ (R04198, EC 1.17.1.8). Catalysed by 4-hydroxy-tetrahydrodipicolinate reductase: Tmath_0814.
* (2S,4S)-4-Hydroxy-2,3,4,5-tetrahydrodipicolinate => 2,3,4,5-Tetrahydrodipicolinate. 2,3,4,5-Tetrahydrodipicolinate + NADP+ + H2O <=> (2S,4S)-4-Hydroxy-2,3,4,5-tetrahydrodipicolinate + NADPH + H+ (R04199, EC 1.17.1.8). Catalysed by 4-hydroxy-tetrahydrodipicolinate reductase: Tmath_0814.

[Other genes on the map]
* Tmath_0816: aspartate-semialdehyde dehydrogenase [K00133; EC 1.2.1.11]

The pathway described above: Monobactam biosynthesis - Thermoanaerobacter mathranii
KEGG pathway tmt00261
Class: Metabolism > Biosynthesis of other secondary metabolites
